DIBOA-glucoside biosynthesis

Organism: Oryza glaberrima
Source: OglaberrimaCyc enzyme list, placed on PMN pathways by enzyme name (computationally predicted pathway/genome database)

Identifier: PWY-6949
Synonyms: DIBOA biosynthesis; DIBOA-Glc biosynthesis
Pathway class: Phytoalexin Biosynthesis
Linked pathways: DIMBOA-glucoside biosynthesis
Expected taxonomic range: Magnoliopsida
Expected taxonomic range: Magnoliopsida
References: PMID 11556781, 10385992, 12620350, 9235894, 18192444, 19577780, 10804466, 12239364

Summary (from the reference record of this pathway):
General Background Benzoxazinoids were identified in the early 1960s as secondary metabolites of the grasses (including the major agricultural crops maize (Zea mays), wheat (Triticum aestivum), and rye (Secale cereale)) that function as natural pesticides and exhibit allelopathic properties [PMID 10804466]. Benzoxazinoids are synthesized in two subfamilies of the Poaceae and sporadically in single species of the dicots [PMID 19577780]. They play an important role in defense against pests such as insects, pathogenic fungi and bacteria. The most common benzoxazinoids are DIBOA and DIMBOA. Since the aglycone benzoxazinoids are autotoxic, they are stored in glucosylated forms that have reduced chemical reactivity [PMID 10804466]. The glucosides are stored in the vacuoles [PMID 12239364]. This allows the plants to store the toxic compounds in anticipation of pathogen attacks, prompting the suggestion to name these compounds "phytoanticipins". About This Pathway The synthesis of benzoxazinoids starts with the cleavage of indole-3-glycerol phosphate (an intermediate in tryptophan biosynthesis) to form indole. Indole is a volatile compound and can be used, in conjunction with several terpenoids, to form cocktails of volatile products that are used in parasitic defense [PMID 11556781]. However, indole can be directed to the pathway described here, where is it converted into benzoxazinoids by a series of cytochrome P450-dependent monooxygenases. In successive reactions catalyzed by Bx2, Bx3, Bx4 and Bx5 four oxygen atoms are introduced into the indole moiety, producing DIBOA, whichis glucosylated by the enzymes Bx8 and Bx9, forming DIBOA-β-D-glucoside. DIBOA is the main benzoxazinoid in barley. Some plants, like maize, continue by modifying DIBOA-β-D-glucoside into DIMBOA-β-D-glucoside. This is described in pathway DIMBOA-glucoside biosynthesis.

Reaction steps:
1. (1S,2R)-1-C-(indol-3-yl)glycerol 3-phosphate => indole + D-glyceraldehyde 3-phosphate (EC 4.1.2.8; RXN0-2381)
   enzyme: indoleglycerol phosphate aldolase, encoded by ORGLA03G0377000, ORGLA03G0340200, ORGLA03G0340300, ORGLA08G0016300, ORGLA07G0044400, ORGLA06G0249800, ORGLA06G0179900
2. indole + dioxygen + a reduced [NADPH-hemoprotein reductase] => indolin-2-one + an oxidized [NADPH-hemoprotein reductase] + H2O (EC 1.14.14.153; RXN-6681)
   enzyme: indole monooxygenase, encoded by ORGLA11G0111200, ORGLA11G0112000, ORGLA06G0117400
3. indolin-2-one + dioxygen + a reduced [NADPH-hemoprotein reductase] => 3-hydroxyindolin-2-one + an oxidized [NADPH-hemoprotein reductase] + H2O (EC 1.14.14.157; RXN-6682)
   enzyme: indolin-2-one monooxygenase, encoded by ORGLA11G0111900, ORGLA05G0147900
4. 3-hydroxyindolin-2-one + dioxygen + a reduced [NADPH-hemoprotein reductase] => HBOA + an oxidized [NADPH-hemoprotein reductase] + H2O (EC 1.14.14.109; RXN-6683)
   no enzyme is linked to this step in the database
5. HBOA + dioxygen + a reduced [NADPH-hemoprotein reductase] => DIBOA + an oxidized [NADPH-hemoprotein reductase] + H2O + H+ (EC 1.14.14.110; RXN-6684)
   no enzyme is linked to this step in the database
6. UDP-α-D-glucose + DIBOA => DIBOA-β-D-glucoside + UDP (EC 2.4.1.202; RXN-7021)
   enzyme: DIBOA 2-D-glucosyltransferase, encoded by ORGLA11G0103300, ORGLA03G0361800, ORGLA07G0071200, ORGLA07G0071300, ORGLA07G0071400, ORGLA07G0071500, ORGLA07G0071800, ORGLA07G0072700

Genes (20): ORGLA03G0377000, ORGLA03G0340200, ORGLA03G0340300, ORGLA08G0016300, ORGLA07G0044400, ORGLA06G0249800, ORGLA06G0179900, ORGLA11G0111200, ORGLA11G0112000, ORGLA06G0117400, ORGLA11G0111900, ORGLA05G0147900, ORGLA11G0103300, ORGLA03G0361800, ORGLA07G0071200, ORGLA07G0071300, ORGLA07G0071400, ORGLA07G0071500, ORGLA07G0071800, ORGLA07G0072700
